Vitamin B6 metabolism in Intestinibacter bartlettii ERR1022395
Subsystem of AGORA2 Intestinibacter bartlettii ERR1022395, a genome-scale metabolic model of Intestinibacter bartlettii ERR1022395, version 2.01. It holds 6 reactions and 4 genes.
Reactions are grouped by the subsystem they have in other AGORA2 strains.

1. 4-Hydroxy-L-threonine synthase (4HTHRS), EC 4.2.3.1
   Water + O-Phospho-4-hydroxy-L-threonine -> 4-Hydroxy-L-threonine + hydrogenphosphate  (cytoplasm)
   Genes: ERR1022395.contigs.RAST.CDS.1955

2. Erythrose 4-phosphate dehydrogenase (E4PD), EC 1.2.1.72
   D-Erythrose 4-phosphate + Water + Nicotinamide adenine dinucleotide <-> 4-Phospho-D-erythronate + 2 proton + Nicotinamide adenine dinucleotide - reduced  (cytoplasm)
   Genes: ERR1022395.contigs.RAST.CDS.845 or ERR1022395.contigs.RAST.CDS.1348

3. Pyridoxine biosynthesis glutamine amidotransferase (PLPS), EC 2.4.2.-
   Glyceraldehyde 3-phosphate + L-glutamine + D-ribulose 5-phosphate(2-) -> L-glutamate + 3 Water + proton + hydrogenphosphate + Pyridoxal 5-phosphate  (cytoplasm)

4. Pyridoxamine Kinase (PYDAMK), EC 2.7.1.35
   ATP + Pyridoxamine -> ADP + proton + Pyridoxamine 5-phosphate  (cytoplasm)
   Genes: ERR1022395.contigs.RAST.CDS.1858

5. Pyridoxal Kinase (PYDXK), EC 2.7.1.35
   ATP + Pyridoxal -> ADP + proton + Pyridoxal 5-phosphate  (cytoplasm)
   Genes: ERR1022395.contigs.RAST.CDS.1858

6. Pyridoxine Kinase (PYDXNK), EC 2.7.1.35
   ATP + Pyridoxine -> ADP + proton + Pyridoxine 5-phosphate  (cytoplasm)
   Genes: ERR1022395.contigs.RAST.CDS.1858